# orange1.1g017464m.g targets

Organism: Citrus sinensis
Source: PlantRegMap
Method: promoter scan with the factor's binding motif, no further support

Genes with the motif in their promoter (272):
orange1.1g000329m.g, orange1.1g000928m.g, orange1.1g001008m.g, orange1.1g001651m.g, orange1.1g001726m.g, orange1.1g002306m.g, orange1.1g002678m.g, orange1.1g002884m.g, orange1.1g003013m.g, orange1.1g003277m.g, orange1.1g003451m.g, orange1.1g003700m.g, orange1.1g003897m.g, orange1.1g004285m.g, orange1.1g004370m.g, orange1.1g004499m.g, orange1.1g005119m.g, orange1.1g005716m.g, orange1.1g005868m.g, orange1.1g006897m.g, orange1.1g006942m.g, orange1.1g007015m.g, orange1.1g007033m.g, orange1.1g007083m.g, orange1.1g007126m.g,
orange1.1g007402m.g, orange1.1g007498m.g, orange1.1g007679m.g, orange1.1g008382m.g, orange1.1g008424m.g, orange1.1g008520m.g, orange1.1g008535m.g, orange1.1g008537m.g, orange1.1g008637m.g, orange1.1g008758m.g, orange1.1g009173m.g, orange1.1g009176m.g, orange1.1g009185m.g, orange1.1g009199m.g, orange1.1g009267m.g, orange1.1g009342m.g, orange1.1g009561m.g, orange1.1g009733m.g, orange1.1g009867m.g, orange1.1g010334m.g, orange1.1g010695m.g, orange1.1g010699m.g, orange1.1g010741m.g, orange1.1g010895m.g, orange1.1g010923m.g,
orange1.1g011481m.g, orange1.1g011666m.g, orange1.1g011826m.g, orange1.1g012146m.g, orange1.1g012274m.g, orange1.1g012594m.g, orange1.1g012596m.g, orange1.1g012823m.g, orange1.1g013058m.g, orange1.1g013202m.g, orange1.1g013363m.g, orange1.1g013602m.g, orange1.1g013636m.g, orange1.1g013966m.g, orange1.1g014000m.g, orange1.1g014297m.g, orange1.1g015176m.g, orange1.1g015276m.g, orange1.1g015362m.g, orange1.1g015755m.g, orange1.1g016151m.g, orange1.1g016657m.g, orange1.1g016706m.g, orange1.1g016820m.g, orange1.1g017025m.g,
orange1.1g017733m.g, orange1.1g018182m.g, orange1.1g018189m.g, orange1.1g018205m.g, orange1.1g018314m.g, orange1.1g018368m.g, orange1.1g018768m.g, orange1.1g019098m.g, orange1.1g019199m.g, orange1.1g019272m.g, orange1.1g019361m.g, orange1.1g019444m.g, orange1.1g019985m.g, orange1.1g020146m.g, orange1.1g020373m.g, orange1.1g020554m.g, orange1.1g021048m.g, orange1.1g021583m.g, orange1.1g021998m.g, orange1.1g022177m.g, orange1.1g022971m.g, orange1.1g023047m.g, orange1.1g023099m.g, orange1.1g023414m.g, orange1.1g023576m.g,
orange1.1g023687m.g, orange1.1g023881m.g, orange1.1g023966m.g, orange1.1g024504m.g, orange1.1g024836m.g, orange1.1g025070m.g, orange1.1g025508m.g, orange1.1g025612m.g, orange1.1g026357m.g, orange1.1g026453m.g, orange1.1g026982m.g, orange1.1g027148m.g, orange1.1g027949m.g, orange1.1g028213m.g, orange1.1g028290m.g, orange1.1g028554m.g, orange1.1g028932m.g, orange1.1g029132m.g, orange1.1g029774m.g, orange1.1g030191m.g, orange1.1g030289m.g, orange1.1g031339m.g, orange1.1g031523m.g, orange1.1g031546m.g, orange1.1g031941m.g,
orange1.1g032063m.g, orange1.1g032197m.g, orange1.1g032233m.g, orange1.1g032385m.g, orange1.1g032500m.g, orange1.1g032502m.g, orange1.1g032553m.g, orange1.1g032655m.g, orange1.1g032859m.g, orange1.1g033165m.g, orange1.1g033348m.g, orange1.1g033563m.g, orange1.1g033585m.g, orange1.1g034106m.g, orange1.1g034597m.g, orange1.1g034676m.g, orange1.1g034722m.g, orange1.1g034861m.g, orange1.1g034977m.g, orange1.1g035192m.g, orange1.1g035265m.g, orange1.1g035607m.g, orange1.1g035661m.g, orange1.1g035696m.g, orange1.1g035815m.g,
orange1.1g035841m.g, orange1.1g035984m.g, orange1.1g036059m.g, orange1.1g036064m.g, orange1.1g036286m.g, orange1.1g036311m.g, orange1.1g036321m.g, orange1.1g036450m.g, orange1.1g036462m.g, orange1.1g036542m.g, orange1.1g036595m.g, orange1.1g036673m.g, orange1.1g036852m.g, orange1.1g036862m.g, orange1.1g036900m.g, orange1.1g036928m.g, orange1.1g036967m.g, orange1.1g037011m.g, orange1.1g037236m.g, orange1.1g037303m.g, orange1.1g037483m.g, orange1.1g037530m.g, orange1.1g037544m.g, orange1.1g037689m.g, orange1.1g037736m.g,
orange1.1g038078m.g, orange1.1g038283m.g, orange1.1g038289m.g, orange1.1g038365m.g, orange1.1g038443m.g, orange1.1g038452m.g, orange1.1g038563m.g, orange1.1g039127m.g, orange1.1g039136m.g, orange1.1g039342m.g, orange1.1g039412m.g, orange1.1g039551m.g, orange1.1g039638m.g, orange1.1g039736m.g, orange1.1g040037m.g, orange1.1g040241m.g, orange1.1g040485m.g, orange1.1g040499m.g, orange1.1g040576m.g, orange1.1g040775m.g, orange1.1g040872m.g, orange1.1g041099m.g, orange1.1g041329m.g, orange1.1g041759m.g, orange1.1g041832m.g,
orange1.1g041888m.g, orange1.1g041927m.g, orange1.1g042069m.g, orange1.1g042077m.g, orange1.1g042207m.g, orange1.1g042324m.g, orange1.1g042376m.g, orange1.1g042378m.g, orange1.1g042509m.g, orange1.1g042528m.g, orange1.1g042656m.g, orange1.1g042677m.g, orange1.1g042758m.g, orange1.1g042760m.g, orange1.1g042969m.g, orange1.1g043110m.g, orange1.1g043111m.g, orange1.1g043113m.g, orange1.1g043153m.g, orange1.1g043456m.g, orange1.1g043487m.g, orange1.1g043543m.g, orange1.1g043617m.g, orange1.1g043631m.g, orange1.1g043654m.g,
orange1.1g043775m.g, orange1.1g043818m.g, orange1.1g043880m.g, orange1.1g044205m.g, orange1.1g044275m.g, orange1.1g044385m.g, orange1.1g044422m.g, orange1.1g044543m.g, orange1.1g044546m.g, orange1.1g044846m.g, orange1.1g045079m.g, orange1.1g045233m.g, orange1.1g045593m.g, orange1.1g045657m.g, orange1.1g045675m.g, orange1.1g046030m.g, orange1.1g046154m.g, orange1.1g046188m.g, orange1.1g046379m.g, orange1.1g046428m.g, orange1.1g046502m.g, orange1.1g046576m.g, orange1.1g046582m.g, orange1.1g046601m.g, orange1.1g046607m.g,
orange1.1g046610m.g, orange1.1g046812m.g, orange1.1g046836m.g, orange1.1g047013m.g, orange1.1g047167m.g, orange1.1g047330m.g, orange1.1g047377m.g, orange1.1g047467m.g, orange1.1g047470m.g, orange1.1g047475m.g, orange1.1g047530m.g, orange1.1g047685m.g, orange1.1g047799m.g, orange1.1g047843m.g, orange1.1g047912m.g, orange1.1g048078m.g, orange1.1g048383m.g, orange1.1g048532m.g, orange1.1g048612m.g, orange1.1g048697m.g, orange1.1g048764m.g, orange1.1g048785m.g
